Organism: Rattus norvegicus (translated from human by orthology)
Evidence: text mining, prediction, high-throughput screens or automatic expansion of pathway diagrams; not curated as such by hand

Text-mined or predicted regulation:
1. Transcription factors without a cited paper, each regulates transcription of [this gene product]: A0A8I5ZMQ8, E2f4, Egr1, Fos, Foxa1, Foxp1, Gata2, Gata3, Hnf4a, Tal1, Tfap2c, Tp53 [PAZAR, DoRothEA confidence D]; Arid2, Etv1, Hbp1 [ReMap, DoRothEA confidence D]; Ets1, Runx1 [ARACNe-GTEx, PAZAR, DoRothEA confidence D]; Tfdp1 [ARACNe-GTEx, ReMap, DoRothEA confidence C]

Target: Ptbp3
Identifier: A0A0G2JV54